Purine and Pyrimidine Biosynthesis in Janibacter anophelis NBRC 107843
Subsystem of EMBL GEMs Janibacter anophelis NBRC 107843, a genome-scale metabolic model of Janibacter anophelis NBRC 107843. It holds 20 reactions and 25 genes.
The model file names no subsystems; reactions are grouped by the subsystem or pathway that their identifiers have in BiGG, VMH, KEGG or MetaCyc, so a group may be only a fragment of its pathway.

- L-Aspartate + GTP + IMP → N6-(1,2-Dicarboxyethyl)-AMP + GDP + 2 H+ + Phosphate in the cytosol. Adenylosuccinate synthase (EC 6.3.4.4), encoded by WP_068319314.1.
- N6-(1,2-Dicarboxyethyl)-AMP ⇌ AMP + Fumarate in the cytosol. Adenylsuccinate lyase (EC 4.3.2.2), encoded by WP_068318426.1.
- (S)-2-[5-Amino-1-(5-phospho-D-ribosyl)imidazole-4-carboxamido]succinate ⇌ 5-Amino-1-(5-Phospho-D-ribosyl)imidazole-4-carboxamide + Fumarate in the cytosol. Adenylosuccinate lyase (EC 4.3.2.2), encoded by WP_068318426.1.
- 10-Formyltetrahydrofolate + 5-Amino-1-(5-Phospho-D-ribosyl)imidazole-4-carboxamide ⇌ 5-Formamido-1-(5-phospho-D-ribosyl)imidazole-4-carboxamide + 5,6,7,8-Tetrahydrofolate in the cytosol. Phosphoribosylaminoimidazolecarboxamide formyltransferase (EC 2.1.2.3), encoded by WP_068317570.1.
- H2O + IMP ⇌ 5-Formamido-1-(5-phospho-D-ribosyl)imidazole-4-carboxamide in the cytosol. IMP cyclohydrolase (EC 3.5.4.10), encoded by WP_068317570.1.
- 10-Formyltetrahydrofolate + N1-(5-Phospho-D-ribosyl)glycinamide ⇌ N2-Formyl-N1-(5-phospho-D-ribosyl)glycinamide + H+ + 5,6,7,8-Tetrahydrofolate in the cytosol. Phosphoribosylglycinamide formyltransferase (EC 2.1.2.2), encoded by WP_068317572.1.
- ATP + N2-Formyl-N1-(5-phospho-D-ribosyl)glycinamide + L-Glutamine + H2O → ADP + 2-(Formamido)-N1-(5-phospho-D-ribosyl)acetamidine + L-Glutamate + H+ + Phosphate in the cytosol. Phosphoribosylformylglycinamidine synthase (EC 6.3.5.3), encoded by WP_068319408.1 and WP_068319409.1.
- ATP + 2-(Formamido)-N1-(5-phospho-D-ribosyl)acetamidine → ADP + 5-amino-1-(5-phospho-D-ribosyl)imidazole + 2 H+ + Phosphate in the cytosol. Phosphoribosylaminoimidazole synthase (EC 6.3.3.1), encoded by WP_068316486.1.
- L-Aspartate + Carbamoyl phosphate → N-Carbamoyl-L-aspartate + H+ + Phosphate in the cytosol. Aspartate carbamoyltransferase (EC 2.1.3.2), encoded by WP_068315629.1.
- (S)-Dihydroorotate + H2O ⇌ N-Carbamoyl-L-aspartate + H+ in the cytosol. Dihydroorotase (EC 3.5.2.3), encoded by WP_068315627.1.
- ATP + L-Glutamine + H2O + UTP → ADP + CTP + L-Glutamate + 2 H+ + Phosphate in the cytosol. CTP synthase (glutamine) (EC 6.3.4.2), encoded by WP_068315727.1.
- (S)-Dihydroorotate + Menaquinone 8 → Menaquinol 8 + Orotate in the cytosol. Dihydroorotic acid (menaquinone-8), encoded by WP_068315617.1 and WP_068315767.1.
- Orotidine 5'-phosphate + Diphosphate ⇌ Orotate + 5-Phospho-alpha-D-ribose 1-diphosphate in the cytosol. Orotate phosphoribosyltransferase (EC 2.4.2.10), encoded by WP_068311798.1 or WP_068319698.1.
- L-Glutamine + H2O + 5-Phospho-alpha-D-ribose 1-diphosphate → L-Glutamate + Diphosphate + 5-Phospho-beta-D-ribosylamine in the cytosol. Glutamine phosphoribosyldiphosphate amidotransferase (EC 2.4.2.14), encoded by WP_068316517.1 or WP_068318068.1.
- ATP + Glycine + 5-Phospho-beta-D-ribosylamine ⇌ ADP + N1-(5-Phospho-D-ribosyl)glycinamide + H+ + Phosphate in the cytosol. Phosphoribosylglycinamide synthase (EC 6.3.4.13), encoded by WP_068319427.1.
- H2O + IMP + Nicotinamide adenine dinucleotide → H+ + Nicotinamide adenine dinucleotide - reduced + Xanthosine 5'-phosphate in the cytosol. IMP dehydrogenase (EC 1.1.1.205), encoded by WP_068314261.1 or WP_068318948.1 or (WP_068314261.1 and WP_068314312.1 and WP_068316412.1).
- ATP + Ammonium + Xanthosine 5'-phosphate → AMP + GMP + 2 H+ + Diphosphate in the cytosol. GMP synthase (EC 6.3.5.2), encoded by WP_068314771.1.
- ATP + L-Glutamine + H2O + Xanthosine 5'-phosphate → AMP + L-Glutamate + GMP + 2 H+ + Diphosphate in the cytosol. GMP synthase (EC 6.3.5.2), encoded by WP_068314245.1 or WP_068314771.1.
- H+ + Orotidine 5'-phosphate → CO2 + UMP in the cytosol. Orotidine-5'-phosphate decarboxylase (EC 4.1.1.23), encoded by WP_068315614.1.
- 5-amino-1-(5-phospho-D-ribosyl)imidazole-4-carboxylate + L-Aspartate + ATP → (S)-2-[5-Amino-1-(5-phospho-D-ribosyl)imidazole-4-carboxamido]succinate + ADP + H+ + Phosphate in the cytosol. Phosphoribosylaminoimidazolesuccinocarboxamide synthase (EC 6.3.2.6), encoded by WP_068319420.1.